L-valine biosynthesis in Pestalotiopsis fici W106-1

Class: Amino-acid biosynthesis. Proteins placed by automatic annotation (unreviewed entries).

Sub-pathway: L-valine from pyruvate
Step 1 of 4: acetolactate synthase (EC 2.2.1.6). Genes: PFICI_00846 (W3XLT0)
  2 pyruvate + H(+) = (2S)-2-acetolactate + CO2 [RHEA:25249]
Step 2 of 4: ketol-acid reductoisomerase (NADP(+)) (EC 1.1.1.86); ketol-acid reductoisomerase [NAD(P)(+)] (EC 1.1.1.383). Genes: PFICI_07199 (W3X9W6)
  (2R)-2,3-dihydroxy-3-methylbutanoate + NADP(+) = (2S)-2-acetolactate + NADPH + H(+) [RHEA:22068]
  (2R,3R)-2,3-dihydroxy-3-methylpentanoate + NADP(+) = (S)-2-ethyl-2-hydroxy-3-oxobutanoate + NADPH + H(+) [RHEA:13493]
Step 3 of 4: dihydroxy-acid dehydratase (EC 4.2.1.9). Genes: PFICI_12750 (W3WSK5)
  (2R)-2,3-dihydroxy-3-methylbutanoate = 3-methyl-2-oxobutanoate + H2O [RHEA:24809]
  (2R,3R)-2,3-dihydroxy-3-methylpentanoate = (S)-3-methyl-2-oxopentanoate + H2O [RHEA:27694]
Step 3 of 4: dihydroxy-acid dehydratase (EC 4.2.1.9). Genes: PFICI_10788 (W3WSW8)
  (2R,3R)-2,3-dihydroxy-3-methylpentanoate = (S)-3-methyl-2-oxopentanoate + H2O [RHEA:27694]
  (2R)-2,3-dihydroxy-3-methylbutanoate = 3-methyl-2-oxobutanoate + H2O [RHEA:24809]

Not placed at a step:
Other members. Genes: PFICI_11241 (W3WW77)
